Galactose metabolism in Bacillus tequilensis

Class: Carbohydrate metabolism. Proteins placed by automatic annotation (unreviewed entries).

Member: galactokinase (EC 2.7.1.6). Genes: galK (G4P54_19650, A0A6H0WRA2)
  alpha-D-galactose + ATP = alpha-D-galactose 1-phosphate + ADP + H(+) [RHEA:13553]
Member: UDP-glucose--hexose-1-phosphate uridylyltransferase (EC 2.7.7.12). Genes: galT (G4P54_19645, A0A6H0WMP8)
  alpha-D-galactose 1-phosphate + UDP-alpha-D-glucose = alpha-D-glucose 1-phosphate + UDP-alpha-D-galactose [RHEA:13989]
Member: UDP-glucose 4-epimerase (EC 5.1.3.2). Genes: galE (G4P54_19990, A0A6H0WQY9)
  UDP-alpha-D-glucose = UDP-alpha-D-galactose [RHEA:22168]
